A KEGG organism pathway
Organism: Cucumis melo (muskmelon) (Eukaryotes > Plants > Eudicots > Cucumber family)
Projected from a reference pathway through KEGG orthologs, so not all of it need apply to this organism.

Reaction sequence 1:
1) L-Aspartate => 4-Phospho-L-aspartate. ATP + L-Aspartate <=> ADP + 4-Phospho-L-aspartate (R00480, EC 2.7.2.4). Catalysed by aspartate kinase: 103503163; bifunctional aspartokinase / homoserine dehydrogenase 1: 103498669.
2) 4-Phospho-L-aspartate => L-Aspartate 4-semialdehyde. L-Aspartate 4-semialdehyde + Orthophosphate + NADP+ <=> 4-Phospho-L-aspartate + NADPH + H+ (R02291, EC 1.2.1.11). Catalysed by aspartate-semialdehyde dehydrogenase: 103487549.
3) L-Aspartate 4-semialdehyde <=> L-Homoserine. L-Homoserine + NAD+ <=> L-Aspartate 4-semialdehyde + NADH + H+ (R01773, EC 1.1.1.3). Catalysed by bifunctional aspartokinase / homoserine dehydrogenase 1: 103498669. Alternatively: L-Homoserine + NADP+ <=> L-Aspartate 4-semialdehyde + NADPH + H+ (R01775, EC 1.1.1.3). Catalysed by bifunctional aspartokinase / homoserine dehydrogenase 1: 103498669.
4) L-Homoserine => O-Phospho-L-homoserine. ATP + L-Homoserine <=> ADP + O-Phospho-L-homoserine (R01771, EC 2.7.1.39). Catalysed by homoserine kinase: 103492575.
5) O-Phospho-L-homoserine => L-Threonine. O-Phospho-L-homoserine + H2O <=> L-Threonine + Orthophosphate (R01466, EC 4.2.3.1). Catalysed by threonine synthase: 103492532, 103498677.

Reaction sequence 2:
1) 3-Phospho-D-glycerate <=> 3-Phosphonooxypyruvate. 3-Phospho-D-glycerate + NAD+ <=> 3-Phosphonooxypyruvate + NADH + H+ (R01513, EC 1.1.1.95). Catalysed by D-3-phosphoglycerate dehydrogenase / 2-oxoglutarate reductase: 103496183, 103501977.
2) 3-Phosphonooxypyruvate <=> O-Phospho-L-serine. O-Phospho-L-serine + 2-Oxoglutarate <=> 3-Phosphonooxypyruvate + L-Glutamate (R04173, EC 2.6.1.52). Catalysed by phosphoserine aminotransferase: 103490655.
3) O-Phospho-L-serine => L-Serine. O-Phospho-L-serine + H2O <=> L-Serine + Orthophosphate (R00582, EC 3.1.3.3). Catalysed by phosphoserine phosphatase: 103494043.

Reaction sequence 3:
1) Choline => Betaine aldehyde. Choline + Oxygen + 2 Reduced ferredoxin + 2 H+ <=> Betaine aldehyde + 2 H2O + 2 Oxidized ferredoxin (R07409, EC 1.14.15.7). Catalysed by choline monooxygenase: 103487183.
2) Betaine aldehyde => Betaine. Betaine aldehyde + NAD+ + H2O <=> Betaine + NADH + 2 H+ (R02565, EC 1.2.1.8). Catalysed by betaine-aldehyde dehydrogenase: 103493941; aldehyde dehydrogenase family 7 member A1: 103500684. Alternatively: Betaine aldehyde + NADP+ + H2O <=> Betaine + NADPH + 2 H+ (R02566, EC 1.2.1.8). Catalysed by betaine-aldehyde dehydrogenase: 103493941; aldehyde dehydrogenase family 7 member A1: 103500684.

Reaction sequence 4:
1) Glycine + Lipoylprotein <=> [Protein]-S8-aminomethyldihydrolipoyllysine + CO2 (R03425, EC 1.4.4.2). Catalysed by glycine cleavage system P protein (glycine dehydrogenase): 103487785.
2) [Protein]-S8-aminomethyldihydrolipoyllysine + Tetrahydrofolate <=> Dihydrolipoylprotein + 5,10-Methylenetetrahydrofolate + Ammonia (R04125, EC 2.1.2.10). Catalysed by glycine cleavage system T protein (aminomethyltransferase): 103485188.
3) Dihydrolipoylprotein => Lipoylprotein. Dihydrolipoylprotein + NAD+ <=> Lipoylprotein + NADH + H+ (R03815, EC 1.8.1.4). Catalysed by dihydrolipoyl dehydrogenase: 103483908, 103497765, 103497796.
4) From the substrate of step 2: Glycine + Tetrahydrofolate => Ammonia + 5,10-Methylenetetrahydrofolate. Glycine + Tetrahydrofolate + NAD+ <=> 5,10-Methylenetetrahydrofolate + Ammonia + CO2 + NADH + H+ (R01221, EC 1.4.1.27). Catalysed by glycine cleavage system P protein (glycine dehydrogenase): 103487785; dihydrolipoyl dehydrogenase: 103483908, 103497765, 103497796; glycine cleavage system T protein (aminomethyltransferase): 103485188; glycine cleavage system H protein: 103498256, 103503516.

Reaction sequence 5 (genes listed for only part of it):
1) Betaine => N,N-Dimethylglycine. Reaction R13016. No gene is listed for this step.
2) N,N-Dimethylglycine => Sarcosine. Reaction R01564 or R01565 or R13028. No gene is listed for this step.
3) Sarcosine => Glycine. Sarcosine + H2O + Oxygen <=> Glycine + Formaldehyde + Hydrogen peroxide (R00610, EC 1.5.3.1). Catalysed by sarcosine oxidase / L-pipecolate oxidase: 103503750.
4) Glycine <=> L-Serine. 5,10-Methylenetetrahydrofolate + Glycine + H2O <=> Tetrahydrofolate + L-Serine (R00945, EC 2.1.2.1). Catalysed by glycine hydroxymethyltransferase: 103484914, 103487552, 103488144, 103493017, 103496109, 6F11 (103496952).
5) L-Serine => Pyruvate. L-Serine <=> Pyruvate + Ammonia (R00220, EC 4.3.1.19). Catalysed by threonine dehydratase: 103500851, 103500853, 103500854, 103503221.

Further reactions:
L-Threonine <=> Glycine. L-Threonine <=> Glycine + Acetaldehyde (R00751, EC 4.1.2.48). Catalysed by threonine aldolase: 103487298, 103494316, 103496384.
Aminoacetone => Methylglyoxal. Aminoacetone + H2O + Oxygen <=> Methylglyoxal + Ammonia + Hydrogen peroxide (R02529, EC 1.4.3.21). Catalysed by primary-amine oxidase: 103482657, 103482659, 103491399, 103491400, 103491401, 103502378.
Glycine <=> Glyoxylate. Glycine + 2-Oxoglutarate <=> Glyoxylate + L-Glutamate (R00372, EC 2.6.1.4, 2.6.1.44). Catalysed by alanine-glyoxylate transaminase / (R)-3-amino-2-methylpropionate-pyruvate transaminase: 103486242, 103494397, 103502182; alanine-glyoxylate transaminase / serine-glyoxylate transaminase / serine-pyruvate transaminase: 103491481, 103492000; glutamate--glyoxylate aminotransferase: 103487718, 103489544, 103489552, 103504412, 103504480.
Glycine <=> L-Allothreonine. L-Allothreonine <=> Glycine + Acetaldehyde (R06171, EC 4.1.2.48). Catalysed by threonine aldolase: 103487298, 103494316, 103496384.
L-Threonine => 2-Oxobutanoate. L-Threonine <=> 2-Oxobutanoate + Ammonia (R00996, EC 4.3.1.19). Catalysed by threonine dehydratase: 103500851, 103500853, 103500854, 103503221.
L-Serine <=> Hydroxypyruvate. L-Serine + Pyruvate <=> Hydroxypyruvate + L-Alanine (R00585, EC 2.6.1.51). Catalysed by alanine-glyoxylate transaminase / serine-glyoxylate transaminase / serine-pyruvate transaminase: 103491481, 103492000.
L-Serine <=> Glycine. L-Serine + Glyoxylate <=> Hydroxypyruvate + Glycine (R00588, EC 2.6.1.45). Catalysed by alanine-glyoxylate transaminase / serine-glyoxylate transaminase / serine-pyruvate transaminase: 103491481, 103492000.
L-Serine <=> D-Serine (R00589, EC 5.1.1.18). Catalysed by serine racemase: 103482734.
L-Serine => L-Tryptophan. L-Serine + Indoleglycerol phosphate <=> L-Tryptophan + D-Glyceraldehyde 3-phosphate + H2O (R02722, EC 4.2.1.20). Catalysed by tryptophan synthase alpha chain: 103491257, 103502969; tryptophan synthase beta chain: 103485497, 103494920; tryptophan synthase beta chain: 103498573, 103498574.
D-Glycerate <=> Hydroxypyruvate. D-Glycerate + NAD+ <=> Hydroxypyruvate + NADH + H+ (R01388, EC 1.1.1.29, 1.1.1.81). Catalysed by glycerate dehydrogenase: 103490283; glyoxylate/hydroxypyruvate reductase: 103483318, 103483323, 103483325, 103484170.
D-Glycerate <=> Hydroxypyruvate. D-Glycerate + NADP+ <=> Hydroxypyruvate + NADPH + H+ (R01392, EC 1.1.1.79, 1.1.1.81). Catalysed by glyoxylate/hydroxypyruvate reductase: 103483318, 103483323, 103483325, 103484170.
D-Glycerate => 3-Phospho-D-glycerate. ATP + D-Glycerate <=> ADP + 3-Phospho-D-glycerate (R01514, EC 2.7.1.31). Catalysed by D-glycerate 3-kinase: 103499753.
2-Phospho-D-glycerate <=> 3-Phospho-D-glycerate (R01518, EC 5.4.2.11, 5.4.2.12). Catalysed by 2,3-bisphosphoglycerate-dependent phosphoglycerate mutase: 103484987, 103488412; 2,3-bisphosphoglycerate-independent phosphoglycerate mutase: 103501500; 2,3-bisphosphoglycerate-dependent phosphoglycerate mutase: 103497447.

Compounds on the reference map, across all species:
CO2; Ammonia; Pyruvate; Glycine; Glyoxylate; L-Aspartate; L-Serine; L-Tryptophan; L-Cysteine; Tetrahydrofolate; 2-Oxobutanoate; Choline; 5,10-Methylenetetrahydrofolate; Hydroxypyruvate; L-Threonine; 3-Phospho-D-glycerate; Sarcosine; D-Glycerate; L-Homoserine; Creatine; 5-Aminolevulinate; L-Aspartate 4-semialdehyde; Methylglyoxal; Betaine aldehyde; Guanidinoacetate; 2-Phospho-D-glycerate; Betaine; D-Serine; 1,3-Diaminopropane; O-Phospho-L-serine; N,N-Dimethylglycine; O-Phospho-L-homoserine; [Protein]-S8-aminomethyldihydrolipoyllysine; Aminoacetone; Lipoylprotein; L-Cystathionine; Phosphatidylserine; Dihydrolipoylprotein; 4-Phospho-L-aspartate; (R)-1-Aminopropan-2-ol; 3-Phosphonooxypyruvate; L-2,4-Diaminobutanoate; L-2-Amino-3-oxobutanoic acid; L-Allothreonine; Ectoine; N(gamma)-Acetyldiaminobutyrate; 5-Hydroxyectoine; N(alpha)-Acetyl-L-2,4-diaminobutyrate; (2S,3S)-2-Acetamido-3-hydroxy-4-aminobutyrate; 4-Amino-L-allothreonine

This pathway is Glycine, serine and threonine metabolism - Cucumis melo (muskmelon).
KEGG pathway cmo00260
Class: Metabolism > Amino acid metabolism

Serine is derived from 3-phospho-D-glycerate, an intermediate of glycolysis, and glycine is derived from serine. Threonine is an essential amino acid, which animals cannot synthesize. In bacteria and plants, threonine is derived from aspartate.

Modules complete in this genome:
Serine biosynthesis, glycerate-3P => serine (M00020)
Threonine biosynthesis, aspartate => homoserine => threonine (M00018)
Betaine biosynthesis, choline => betaine (M00555)
Glycine cleavage system (M00621)

Related pathways:
Glycolysis / Gluconeogenesis; Citrate cycle (TCA cycle); Purine metabolism; Alanine, aspartate and glutamate metabolism; Cysteine and methionine metabolism; Valine, leucine and isoleucine biosynthesis; Lysine biosynthesis; Arginine and proline metabolism; Cyanoamino acid metabolism; D-Amino acid metabolism; Glycerophospholipid metabolism; Sphingolipid metabolism; Pyruvate metabolism; Glyoxylate and dicarboxylate metabolism; Propanoate metabolism; Porphyrin metabolism; Sulfur metabolism
